# RNA biosynthesis > RNA polymerase II-dependent transcription > transcription co-activation > MEDIATOR complex > head module > component MED20

Organism: Triticum turgidum
Source: MapMan bin assignment (PLAZA 5.0)

Genes assigned to this bin (1):
- MED20

Identifier: 15.3.4.4.1.7
Parent bin: RNA biosynthesis > RNA polymerase II-dependent transcription > transcription co-activation > MEDIATOR complex > head module
